Organism: Oryza sativa Kitaake
Source: MapMan bin assignment (PLAZA 5.0)

Methylesterase (43):
OsKitaake11g061100, OsKitaake11g048600, OsKitaake05g231200, OsKitaake11g061425, OsKitaake09g185400, OsKitaake01g146500, OsKitaake07g272000, OsKitaake11g061500, OsKitaake09g110500, OsKitaake08g172800, OsKitaake09g207700, OsKitaake08g070500, OsKitaake11g172400, OsKitaake06g065500, OsKitaake07g256000, OsKitaake02g128100, OsKitaake07g282400, OsKitaake01g146600, OsKitaake03g146800, OsKitaake02g358400, OsKitaake10g091500, OsKitaake01g254100, OsKitaake08g067900, OsKitaake04g281300, OsKitaake04g154400,
OsKitaake01g094700, OsKitaake01g353200, OsKitaake11g221800, OsKitaake04g218600, OsKitaake11g234300, OsKitaake03g153200, OsKitaake07g223700, OsKitaake08g172700, OsKitaake01g421700, OsKitaake01g137400, OsKitaake12g178600, OsKitaake01g107300, OsKitaake11g234200, OsKitaake05g068600, OsKitaake05g132400, OsKitaake04g138100, OsKitaake01g321000, OsKitaake03g207600

MapMan bin: Cell wall organisation > pectin > homogalacturonan > modification and degradation
Identifier: 21.3.1.2
Parent bin: Cell wall organisation > pectin > homogalacturonan
Child terms with annotated genes: Cell wall organisation > pectin > homogalacturonan > modification and degradation > pectin methylesterase (43)
